Cellular respiration > tricarboxylic acid cycle > 2-oxoglutarate dehydrogenase complex > dihydrolipoamide dehydrogenase component E3
Oryza alta, MapMan bin assignment (PLAZA 5.0)

Identifier: 2.3.4.3
Parent bin: Cellular respiration > tricarboxylic acid cycle > 2-oxoglutarate dehydrogenase complex

Genes assigned to this bin (4):
GWHGAZTO002407, GWHGAZTO032862, GWHGAZTO054813, GWHGAZTO081895
